Organism: Garicola koreensis. Proteins placed by automatic annotation (unreviewed entries).

Sub-pathway: L-glutamate 5-semialdehyde from L-glutamate
Step 1 of 2: glutamate 5-kinase (EC 2.7.2.11). Genes: proB (FHX47_000629, A0A7W5U0K9)
  L-glutamate + ATP = L-glutamyl 5-phosphate + ADP [RHEA:14877]
Step 2 of 2: glutamate-5-semialdehyde dehydrogenase (EC 1.2.1.41). Genes: proA (FHX47_000628, A0A7W5TP30)
  L-glutamate 5-semialdehyde + phosphate + NADP(+) = L-glutamyl 5-phosphate + NADPH + H(+) [RHEA:19541]

Pathway: L-proline biosynthesis (amino-acid biosynthesis) in Garicola koreensis.
